Riboflavin biosynthesis in Sphingomonas oligophenolica

Class: Cofactor biosynthesis. Proteins placed by automatic annotation (unreviewed entries).

Sub-pathway: 2-hydroxy-3-oxobutyl phosphate from D-ribulose 5-phosphate
Step 1 of 1: 3,4-dihydroxy-2-butanone-4-phosphate synthase (EC 4.1.99.12). Genes: ribB (EAH84_01835, A0A502CS56)
  D-ribulose 5-phosphate = (2S)-2-hydroxy-3-oxobutyl phosphate + formate + H(+) [RHEA:18457]

Sub-pathway: 5-amino-6-(D-ribitylamino)uracil from GTP
Step 1 of 4: GTP cyclohydrolase II (EC 3.5.4.25). Genes: ribA (EAH84_02615, A0A502CV40)
  GTP + 4 H2O = 2,5-diamino-6-hydroxy-4-(5-phosphoribosylamino)-pyrimidine + formate + 2 phosphate + 3 H(+) [RHEA:23704]
Step 2 of 4: diaminohydroxyphosphoribosylaminopyrimidine deaminase (EC 3.5.4.26); 5-amino-6-(5-phosphoribosylamino)uracil reductase (EC 1.1.1.193). Genes: ribD (EAH84_01845, A0A502CSP1)
  2,5-diamino-6-hydroxy-4-(5-phosphoribosylamino)-pyrimidine + H2O + H(+) = 5-amino-6-(5-phospho-D-ribosylamino)uracil + NH4(+) [RHEA:21868]
  5-amino-6-(5-phospho-D-ribitylamino)uracil + NADP(+) = 5-amino-6-(5-phospho-D-ribosylamino)uracil + NADPH + H(+) [RHEA:17845]

Sub-pathway: riboflavin from 2-hydroxy-3-oxobutyl phosphate and 5-amino-6-(D-ribitylamino)uracil
Step 1 of 2: 6,7-dimethyl-8-ribityllumazine synthase (EC 2.5.1.78). Genes: ribH (EAH84_01830, A0A502CUZ6)
  (2S)-2-hydroxy-3-oxobutyl phosphate + 5-amino-6-(D-ribitylamino)uracil = 6,7-dimethyl-8-(1-D-ribityl)lumazine + phosphate + 2 H2O + H(+) [RHEA:26152]
